Pathway: Wnt signaling pathway - Ciconia boyciana (Oriental stork)
KEGG pathway cboy04310
Organism: Ciconia boyciana (Oriental stork) (Eukaryotes > Animals > Birds > other Neoaves)
The steps and any description are KEGG's general ones. This genome's genes are matched to them by orthology.
Only part of this genome's gene assignments is listed here.
Class: Environmental Information Processing > Signal transduction

Wnt proteins are secreted morphogens that are required for basic developmental processes, such as cell-fate specification, progenitor-cell proliferation and the control of asymmetric cell division, in many different species and organs. There are at least three different Wnt pathways: the canonical pathway, the planar cell polarity (PCP) pathway and the Wnt/Ca2+ pathway. In the canonical Wnt pathway, the major effect of Wnt ligand binding to its receptor is the stabilization of cytoplasmic beta-catenin through inhibition of the bea-catenin degradation complex. Beta-catenin is then free to enter the nucleus and activate Wnt-regulated genes through its interaction with TCF (T-cell factor) family transcription factors and concomitant recruitment of coactivators. Planar cell polarity (PCP) signaling leads to the activation of the small GTPases RHOA (RAS homologue gene-family member A) and RAC1, which activate the stress kinase JNK (Jun N-terminal kinase) and ROCK (RHO-associated coiled-coil-containing protein kinase 1) and leads to remodelling of the cytoskeleton and changes in cell adhesion and motility. WNT-Ca2+ signalling is mediated through G proteins and phospholipases and leads to transient increases in cytoplasmic free calcium that subsequently activate the kinase PKC (protein kinase C) and CAMKII (calcium calmodulin mediated kinase II) and the phosphatase calcineurin.

Interactions and regulation (reference wiring, genes placed by orthology):
* Key: -> activation, -| inhibition, => induced expression, =| repressed expression, --- binding, -+- dissociation, ..> indirect effect, -/- lost interaction, ... state change.
* RSPO1 group (RSPO1, RSPO2, RSPO3, RSPO4) is linked to LGR4/LGR5/LGR6 (relation type not given)
* RSPO1 group -| RNF43; ZNRF3
* ZNRF3 -| FZD2 group (FZD2, FZD3, FZD4, FZD8, FZD5, FZD6, FZD1, FZD7, FZD10, FZD9)
* FZD2 group ..> DVL3/DVL1
* DVL3/DVL1 -| GSK3B
* DVL3/DVL1 --- CSNK2A2 group (CSNK2A2, CSNK2A1, CSNK2B, 140647304 [CSNK2A])
* GSK3B --- 140646864 [FRAT2]
* GSK3B -| CTNNB1 (phosphorylation)
* 140646864 [FRAT2] --- DVL3/DVL1
* CTNNB1 -> TCF7/TCF7L2/LEF1
* TCF7/TCF7L2/LEF1 => MYC; JUN; CCND1/CCND2/CCND3; PPARD; MMP7
* RNF43 -| FZD2 group
* PORCN -> WNT2B group (WNT2B, WNT2, WNT4, WNT5B, WNT5A, WNT6, WNT7B, WNT8A, WNT9A, WNT9B, WNT10A, WNT11, WNT16, WNT1, 140646946 [WNT4], 140658652 [WNT11])
* WNT2B group -> FZD2 group; LRP5/LRP6
* LRP5/LRP6 --- FZD2 group
* NOTUM -| WNT2B group
* SFRP1 group (SFRP1, SFRP2, FRZB, SFRP4) -| WNT2B group; FZD2 group
* PRKACB/140645145 [PKA] --- PSEN1
* PRKACB/140645145 [PKA] -| GSK3B
* PRKACB/140645145 [PKA] phosphorylates CTNNB1
* PSEN1 -> CTNNB1
* CSNK1A1 --- AXIN1/AXIN2; CTNNB1
* AXIN1/AXIN2 --- CSNK1E; DVL3/DVL1; GSK3B; APC2/APC/140651491 [APC]; CTNNB1
* APC2/APC/140651491 [APC] --- CTNNB1; DVL3/DVL1
* LZTS2 -| CTNNB1
* MAP3K7 phosphorylates NLK
* NLK -| TCF7/TCF7L2/LEF1 (phosphorylation)
* SIRT1 -| CTNNB1
* CHD8 -| CTNNB1
* RUVBL1 --- TCF7/TCF7L2/LEF1; CTNNB1
* SMAD4/140644102 [SMAD4] -> TCF7/TCF7L2/LEF1
* EP300/CREBBP --- TCF7/TCF7L2/LEF1
* WIF1 -| WNT2B group
* DKK2/DKK1 -| LRP5/LRP6
* SOST -| LRP5/LRP6
* BAMBI -> LRP5/LRP6; FZD2 group (binding/association)
* BAMBI -> DVL3/DVL1
* APCDD1/APCDD1L -| WNT2B group; LRP5/LRP6
* NKD1 -> DVL3/DVL1
* NKD1 -| DVL3/DVL1
* DVL3/DVL1 ..> RAC1/RAC2/RAC3
* DVL3/DVL1 --- VANGL2/VANGL1; PRICKLE3/PRICKLE1/PRICKLE2
* PRICKLE3/PRICKLE1/PRICKLE2 --- VANGL2/VANGL1
* RAC1/RAC2/RAC3 -> MAPK10/MAPK8/MAPK9
* SENP2 -| DVL3/DVL1
* TP53 ..> SIAH1
* SIAH1 --- CACYBP; CTNNB1
* CACYBP --- SKP1
* SKP1 --- TBL1X/TBL1XR1
* TBL1X/TBL1XR1 --- APC2/APC/140651491 [APC]
* TBL1X/TBL1XR1 ubiquitinates CTNNB1
* APC2/APC/140651491 [APC] --- SKP1
* BTRC/FBXW11 ubiquitinates CTNNB1
* BTRC/FBXW11 --- SKP1
* SKP1 --- CUL1
* CUL1 --- RBX1
* CTNNBIP1 -| CTNNB1
* CTBP1/CTBP2/140657050 [CTBP] -| TCF7/TCF7L2/LEF1
* CTNND2 -| TCF7/TCF7L2/LEF1
* RHOA ..> MAPK10/MAPK8/MAPK9
* RHOA -+- DAAM2/DAAM1
* RHOA -> ROCK2
* DAAM2/DAAM1 --- DVL3/DVL1
* WNT11/140658652 [WNT11] -> FZD2 group
* FZD2 group --- GPC4; ROR1/ROR2; RYK
* INVS --- DVL3/DVL1
* WNT5B/WNT5A -> FZD2 group
* FZD2 group ..> PLCB4 group (PLCB4, PLCB1, PLCB2, PLCB3)
* PLCB4 group is linked to CAMK2B group (CAMK2B, CAMK2D, CAMK2G, CAMK2A), PPP3CC group (PPP3CC, PPP3CA, PPP3CB, PPP3R1) and PRKCA/PRKCB/140644667 [PRKCG] via Calcium cation
* PPP3CC group dephosphorylates NFATC1/NFATC2/NFATC3

Genes:
* PORCN (140645562): O-palmitoleoyl transferase [K00181; EC 2.3.1.250]
* WNT2B (140643264): wingless-type MMTV integration site family, member 2 [K00182]
* WNT2 (140656299): wingless-type MMTV integration site family, member 2 [K00182]
* 140646946: wingless-type MMTV integration site family, member 4 [K00408]
* WNT4 (140661568): wingless-type MMTV integration site family, member 4 [K00408]
* WNT5B (140656916): wingless-type MMTV integration site family, member 5 [K00444]
* WNT5A (140658182): wingless-type MMTV integration site family, member 5 [K00444]
* WNT6 (140657513): wingless-type MMTV integration site family, member 6 [K00445]
* WNT7B (140658221): wingless-type MMTV integration site family, member 7 [K00572]
* WNT8A (140656755): protein Wnt-8a [K00714]
* WNT9A (140648602): wingless-type MMTV integration site family, member 9 [K01064]
* WNT9B (140662480): wingless-type MMTV integration site family, member 9 [K01064]
* WNT10A (140657402): wingless-type MMTV integration site family, member 10 [K01357]
* WNT11 (140648907): wingless-type MMTV integration site family, member 11 [K01384]
* 140658652: wingless-type MMTV integration site family, member 11 [K01384]
* MMP7 (140648728): matrix metalloproteinase-7 (matrilysin, uterine) [K01397; EC 3.4.24.23]
* WNT16 (140651570): wingless-type MMTV integration site family, member 16 [K01558]
* WIF1 (140658673): WNT inhibitory factor 1 [K01691]
* APC2 (140643737): adenomatosis polyposis coli protein [K02085]
* APC (140651157): adenomatosis polyposis coli protein [K02085]
* 140651491: adenomatosis polyposis coli protein [K02085]
* CTNNB1 (140648169): catenin beta 1 [K02105]
* AXIN1 (140658989): axin 1 [K02157]
* DKK2 (140652366): dickkopf 1/2/4 [K02165]
* DKK1 (140655546): dickkopf 1/2/4 [K02165]
* SFRP1 (140643881): secreted frizzled-related protein 1 [K02166]
* SFRP2 (140652336): secreted frizzled-related protein 2 [K02176]
* SFRP4 (140648146): secreted frizzled-related protein 4 [K02185]
* FZD2 (140662429): frizzled 2 [K02235]
* FZD3 (140649872): frizzled 3 [K02329]
* DVL3 (140654487): segment polarity protein dishevelled [K02353]
* DVL1 (140661678): segment polarity protein dishevelled [K02353]
* FZD4 (140646591): (RefSeq) frizzled-4 [K02354]
* FZD8 (140648512): frizzled 5/8 [K02375]
* FZD5 (140657267): frizzled 5/8 [K02375]
* FZD6 (140647454): frizzled 6 [K02376]
* FZD1 (140648396): frizzled 1/7 [K02432]
* FZD7 (140657423): frizzled 1/7 [K02432]
* TCF7 (140656670): transcription factor 7 [K02620]
* PRKCA (140660338): classical protein kinase C alpha type [K02677; EC 2.7.11.13]
* FZD10 (140659890): (RefSeq) frizzled-10 [K02842]
* FZD9 (140660948): (RefSeq) frizzled-9 [K02842]
* LRP5 (140653082): low density lipoprotein receptor-related protein 5/6 [K03068]
* LRP6 (140658350): low density lipoprotein receptor-related protein 5/6 [K03068]
* GSK3B (140660586): glycogen synthase kinase 3 beta [K03083; EC 2.7.11.26]
* SKP1 (140656458): S-phase kinase-associated protein 1 [K03094]
* 140646864: frequently rearranged in advanced T-cell lymphomas 2 [K03096]
* 140647304: casein kinase II subunit alpha [K03097; EC 2.7.11.1]
* CSNK2A2 (140656467): casein kinase II subunit alpha [K03097; EC 2.7.11.1]
* CSNK2A1 (140659322): casein kinase II subunit alpha [K03097; EC 2.7.11.1]
* CSNK2B (140644750): casein kinase II subunit beta [K03115]
* WNT1 (140644418): wingless-type MMTV integration site family, member 1 [K03209]
* NKD1 (140656901): naked cuticle [K03213]
* SENP2 (140654676): sentrin-specific protease 2 (axin associating molecule) [K03345; EC 3.4.22.68]
* CUL1 (140648049): cullin 1 [K03347]
* BTRC (140655164): F-box and WD-40 domain protein 1/11 [K03362]
* FBXW11 (140656609): F-box and WD-40 domain protein 1/11 [K03362]
* RBX1 (140654741): E3 ubiquitin-protein ligase RBX1 [K03868; EC 2.3.2.32]
* LGR5 (140659618): leucine-rich repeat-containing G protein-coupled receptor 5 [K04308]
* LGR4 (140653192): leucine-rich repeat-containing G protein-coupled receptor 4 [K04309]
* 140645145: protein kinase A [K04345; EC 2.7.11.11]
* PRKACB (140654040): protein kinase A [K04345; EC 2.7.11.11]
* PPP3CC (140643777): serine/threonine-protein phosphatase 2B catalytic subunit [K04348; EC 3.1.3.16]
* PPP3CA (140651989): serine/threonine-protein phosphatase 2B catalytic subunit [K04348; EC 3.1.3.16]
* PPP3CB (140656190): serine/threonine-protein phosphatase 2B catalytic subunit [K04348; EC 3.1.3.16]
* MYC (140647367): Myc proto-oncogene protein [K04377]
* AXIN2 (140660466): axin 2 [K04385]
* RAC1 (140658843): Ras-related C3 botulinum toxin substrate 1 [K04392]
* MAP3K7 (140648964): mitogen-activated protein kinase kinase kinase 7 [K04427; EC 2.7.11.25]
* MAPK10 (140652311): mitogen-activated protein kinase 8/9/10 (c-Jun N-terminal kinase) [K04440; EC 2.7.11.24]
* MAPK8 (140656149): mitogen-activated protein kinase 8/9/10 (c-Jun N-terminal kinase) [K04440; EC 2.7.11.24]
* MAPK9 (140656311): mitogen-activated protein kinase 8/9/10 (c-Jun N-terminal kinase) [K04440; EC 2.7.11.24]
* NFATC1 (140648075): nuclear factor of activated T-cells, cytoplasmic 1 [K04446]
* JUN (140654638): transcription factor AP-1 [K04448]
* TP53 (140645272): tumor protein p53 [K04451]
* NLK (140660908): nemo like kinase [K04468; EC 2.7.11.24]
* TCF7L2 (140655657): transcription factor 7-like 2 [K04491]
* LEF1 (140651580): lymphoid enhancer-binding factor 1 [K04492]
* CTNNBIP1 (140661625): beta-catenin-interacting protein 1 (inhibitor of beta-catenin and Tcf-4) [K04493]
* CHD8 (140645771): chromodomain helicase DNA binding protein 8 [K04494; EC 5.6.2.-]
* CTBP1 (140652273): C-terminal binding protein [K04496; EC 1.1.1.428]
* CTBP2 (140656098): C-terminal binding protein [K04496; EC 1.1.1.428]
* 140657050: C-terminal binding protein [K04496; EC 1.1.1.428]
* EP300 (140654734): E1A/CREB-binding protein [K04498; EC 2.3.1.48]
* CREBBP (140659152): E1A/CREB-binding protein [K04498; EC 2.3.1.48]
* RUVBL1 (140657915): RuvB-like protein 1 [K04499; EC 5.6.2.4]
* 140644102: mothers against decapentaplegic homolog 4 [K04501]
* SMAD4 (140650446): mothers against decapentaplegic homolog 4 [K04501]
* CCND1 (140652610): G1/S-specific cyclin-D1 [K04503]
* PPARD (140643184): peroxisome proliferator-activated receptor delta [K04504]
* PSEN1 (140652747): presenilin 1 [K04505; EC 3.4.23.-]
* SIAH1 (140657163): E3 ubiquitin-protein ligase SIAH1 [K04506; EC 2.3.2.27]
* CACYBP (140653962): calcyclin binding protein [K04507]
* TBL1X (140646108): transducin (beta)-like 1 [K04508]
* TBL1XR1 (140653820): transducin (beta)-like 1 [K04508]
* VANGL2 (140644189): vang-like [K04510]
* VANGL1 (140660699): vang-like [K04510]
* PRICKLE3 (140645490): prickle [K04511]
* PRICKLE1 (140651967): prickle [K04511]
* PRICKLE2 (140658103): prickle [K04511]
* DAAM2 (140649464): dishevelled associated activator of morphogenesis [K04512]
* DAAM1 (140653526): dishevelled associated activator of morphogenesis [K04512]
* RHOA (140658286): Ras homolog gene family, member A [K04513]
* CAMK2B (140643919): calcium/calmodulin-dependent protein kinase (CaM kinase) II [K04515; EC 2.7.11.17]
* CAMK2D (140651798): calcium/calmodulin-dependent protein kinase (CaM kinase) II [K04515; EC 2.7.11.17]
* CAMK2G (140656221): calcium/calmodulin-dependent protein kinase (CaM kinase) II [K04515; EC 2.7.11.17]
* CAMK2A (140656386): calcium/calmodulin-dependent protein kinase (CaM kinase) II [K04515; EC 2.7.11.17]
* CELSR1 (140651060): cadherin EGF LAG seven-pass G-type receptor 1 [K04600]
* CELSR2 (140643197): cadherin EGF LAG seven-pass G-type receptor 2 [K04601]
* CELSR3 (140657878): cadherin EGF LAG seven-pass G-type receptor 3 [K04602]
* ROR1 (140654441): receptor tyrosine kinase-like orphan receptor 1 [K05122; EC 2.7.10.1]
* ROR2 (140650853): receptor tyrosine kinase-like orphan receptor 2 [K05123; EC 2.7.10.1]
* RYK (140654869): RYK receptor-like tyrosine kinase [K05128; EC 2.7.10.1]
* PLCB4 (140649771): phosphatidylinositol phospholipase C, beta [K05858; EC 3.1.4.11]
* PLCB1 (140649772): phosphatidylinositol phospholipase C, beta [K05858; EC 3.1.4.11]
* PLCB2 (140653255): phosphatidylinositol phospholipase C, beta [K05858; EC 3.1.4.11]
* PLCB3 (140660567): phosphatidylinositol phospholipase C, beta [K05858; EC 3.1.4.11]
* PPP3R1 (140649749): serine/threonine-protein phosphatase 2B regulatory subunit [K06268]
* RAC2 (140644833): Ras-related C3 botulinum toxin substrate 2 [K07860]
* RAC3 (140660381): Ras-related C3 botulinum toxin substrate 3 [K07861]
* GPC4 (140658466): (RefSeq) glypican-4 isoform X1 [K08110]
* LGR6 (140643158): leucine-rich repeat-containing G protein-coupled receptor 6 [K08399]
* CSNK1A1 (140657159): casein kinase 1, alpha [K08957; EC 2.7.11.1]
* CSNK1E (140655165): casein kinase 1, epsilon [K08960; EC 2.7.11.1]
* CCND2 (140658813): G1/S-specific cyclin-D2 [K10151]
* CCND3 (140643284): G1/S-specific cyclin-D3 [K10152]
* BAMBI (140648483): BMP and activin membrane-bound inhibitor [K10162]
* SIRT1 (140655295): NAD-dependent protein deacetylase sirtuin 1 [K11411; EC 2.3.1.286]
* RNF43 (140660813): E3 ubiquitin-protein ligase RNF43 [K15694; EC 2.3.2.27]
* ZNRF3 (140659760): E3 ubiquitin-protein ligase ZNRF3 [K16273; EC 2.3.2.27]
* SOST (140662599): sclerostin [K16834]
* NFATC2 (140659499): nuclear factor of activated T-cells, cytoplasmic 2 [K17332]
* NFATC3 (140656325): nuclear factor of activated T-cells, cytoplasmic 3 [K17333]
* ROCK2 (140650377): Rho-associated protein kinase 2 [K17388; EC 2.7.11.39]
* RSPO1 (140662027): R-spondin 1 [K19471]
* INVS (140647820): inversin [K19626]
* PRKCB (140658990): classical protein kinase C beta type [K19662; EC 2.7.11.13]
* 140644667: classical protein kinase C gamma type [K19663; EC 2.7.11.13]
* NOTUM (140660319): O-palmitoleoyl-L-serine hydrolase [K19882; EC 3.1.1.98]
* ANKRD6 (140648952): ankyrin repeat domain-containing protein 6 [K21435]
* CCN4 (140647349): CCN family member 4 [K22471]
* RSPO2 (140647434): R-spondin 2 [K23097]
* RSPO3 (140649107): R-spondin 3 [K23098]
* RSPO4 (140659487): R-spondin 4 [K23099]
* CBY1 (140655161): protein chibby 1 [K23402]
* CTNND2 (140646989): catenin delta-2 [K23491]
* SMAD3 (140655391): mothers against decapentaplegic homolog 3 [K23605]
* FRZB (140657491): secreted frizzled-related protein 3 [K25481]
* CCDC88C (140652644): protein Daple [K25811]
* APCDD1 (140647764): protein APCDD1 [K25812]
* APCDD1L (140659536): protein APCDD1 [K25812]
* LZTS2 (140655420): leucine zipper putative tumor suppressor 2 [K26471]
* MCC (140651180): colorectal mutant cancer protein [K26734]
